Pathway: Glycerophospholipid metabolism - Candidatus Sarcina troglodytae
KEGG pathway sarj00564
Organism: Candidatus Sarcina troglodytae (Prokaryotes > Bacteria > Clostridia > Sarcina)
Genes are placed on KEGG's reference pathway by orthology. The organism may not use every step.
Class: Metabolism > Lipid metabolism

[Reactions]
- Phosphatidate => CDP-diacylglycerol. CTP + Phosphatidate <=> Diphosphate + CDP-diacylglycerol (R01799, EC 2.7.7.41). Catalysed by phosphatidate cytidylyltransferase: HH195_06770.
- 1,2-Diacyl-sn-glycerol => Phosphatidate. ATP + 1,2-Diacyl-sn-glycerol <=> ADP + Phosphatidate (R02240, EC 2.7.1.107). Catalysed by diacylglycerol kinase (ATP): HH195_08195.
- sn-Glycero-3-phosphocholine => sn-Glycerol 3-phosphate + Choline. sn-Glycero-3-phosphocholine + H2O <=> Choline + sn-Glycerol 3-phosphate (R01030, EC 3.1.4.46). Catalysed by glycerophosphoryl diester phosphodiesterase: HH195_07565.
- sn-Glycerol 3-phosphate <=> Glycerone phosphate. sn-Glycerol 3-phosphate + NAD+ <=> Glycerone phosphate + NADH + H+ (R00842, EC 1.1.1.94). Catalysed by glycerol-3-phosphate dehydrogenase (NAD(P)+): HH195_07060.
- 1-Acyl-sn-glycerol 3-phosphate => Phosphatidate. Phosphatidate + CoA <=> 1-Acyl-sn-glycerol 3-phosphate + Acyl-CoA (R02241, EC 2.3.1.51). Catalysed by 1-acyl-sn-glycerol-3-phosphate acyltransferase: HH195_02720, HH195_06530.
- sn-Glycerol 3-phosphate <=> Glycerone phosphate. sn-Glycerol 3-phosphate + NADP+ <=> Glycerone phosphate + NADPH + H+ (R00844, EC 1.1.1.94). Catalysed by glycerol-3-phosphate dehydrogenase (NAD(P)+): HH195_07060.
- sn-Glycerol 3-phosphate <=> Glycerone phosphate. sn-Glycerol 3-phosphate + FAD <=> Glycerone phosphate + FADH2 (R00848, EC 1.1.5.3). Catalysed by glycerol-3-phosphate dehydrogenase: HH195_07685.
- sn-Glycero-3-phosphoethanolamine => Ethanolamine + sn-Glycerol 3-phosphate. sn-Glycero-3-phosphoethanolamine + H2O <=> Ethanolamine + sn-Glycerol 3-phosphate (R01470, EC 3.1.4.46). Catalysed by glycerophosphoryl diester phosphodiesterase: HH195_07565.
- CDP-diacylglycerol => Phosphatidylglycerophosphate. CDP-diacylglycerol + sn-Glycerol 3-phosphate <=> CMP + Phosphatidylglycerophosphate (R01801, EC 2.7.8.5). Catalysed by CDP-diacylglycerol---glycerol-3-phosphate 3-phosphatidyltransferase: pgsA (HH195_06665).
- Phosphatidylglycerol => Cardiolipin. 2 Phosphatidylglycerol <=> Cardiolipin + Glycerol (R07390, EC 2.7.8.-). Catalysed by cardiolipin synthase A/B: cls (HH195_08160).
